Organism: Mus musculus (translated from human by orthology)

Regulation collected from pathway and interaction resources:
- E2f1 (Transcription factor E2F1) activates [this gene product] [ACSN, SPIKE, Wang; PMID 11564866, 8441401, 18319725]
- E2f3 activates [this gene product] [ACSN, SPIKE; PMID 10733529, 15014447, 18319725]
- E2f2 (Transcription factor E2F2) activates [this gene product] [ACSN, SPIKE; PMID 11564866, 18319725]
- E2f4 (Transcription factor E2F4) activates (majority of sources) or inhibits [this gene product] [ACSN, SPIKE, Wang; PMID 11564866, 18319725]
- Csnk2a1 (Casein kinase II subunit alpha) acts on [this gene product] [PhosphoSite; PMID 30961929]
- Mdm2 (E3 ubiquitin-protein ligase Mdm2) inhibits [this gene product] [HPRD, Lit-BM-17, Wang; PMID 18451149]
- Signalling regulators without a cited paper, each inhibits [this gene product]: Rbl1, Rbl2 [Wang]
- Signalling regulators without a cited paper, each activates [this gene product]: Sp1, Tfdp1, Tfdp2 [Wang]
- Sp1 induces transcription of [this gene product] [ExTRI, HTRI, HTRIdb, NTNU.Curated, DoRothEA confidence D; PMID 11158299, 11389717, 12788094, 1597451, 1740417, 1820211, 1834700, 3945313, 8552092, 8622648, 9363748, 9591776, 9819401]
- E2f1 (Transcription factor E2F1) induces transcription of [this gene product] [ARACNe-GTEx, ExTRI, NTNU.Curated, SIGNOR, TFactS, TRRUST, DoRothEA confidence A; PMID 10336493, 10597240, 12565705, 14618416, 15481443, 20580656, 7494286, 8441401, 8816912, 9096302, 9819401]
- Tfdp1 (Transcription factor Dp-1) induces transcription of [this gene product] [ARACNe-GTEx, ExTRI, GEREDB, JASPAR, NTNU.Curated, SIGNOR, TRRUST, DoRothEA confidence A; PMID 11158299, 12788094, 14618416, 16135794, 18793430]
- E2f4 (Transcription factor E2F4) represses transcription of [this gene product] [ExTRI, JASPAR, NTNU.Curated, PAZAR, RegNetwork, TRED, DoRothEA confidence A; PMID 11158299]
- Elk3 (ETS domain-containing protein Elk-3) represses transcription of [this gene product] [ExTRI, NTNU.Curated; PMID 15684718]
- Nr0b2 (Nuclear receptor subfamily 0 group B member 2) represses transcription of [this gene product] [NTNU.Curated; PMID 12571228]
- Rb1 (Retinoblastoma-associated protein) represses transcription of [this gene product] [TRRUST; PMID 9671466]
- Sp2 induces transcription of [this gene product] [ExTRI, NTNU.Curated; PMID 14726517]
- Phosphorylation at Ser145 by Csnk2a1 [PhosphoSite]
- Phosphorylation at Ser168 by Csnk2a1 [PhosphoSite]
- Binding partners, no direction known: Fkbp1a [HPRD, SPIKE; PMID 12812497, 16189514]; Hspd1 [HPRD, SPIKE; PMID 8559246, 8976559, 16189514]; Tomm20 [HPRD, SPIKE; PMID 9119086, 16189514]

Target: Dhfr
Identifier: P00375
Protein name: Dihydrofolate reductase